Protein sumoylation in Oceanites oceanicus

Class: Protein modification. Proteins placed by automatic annotation (unreviewed entries).

Other members. Genes: Nsmce2 (OCEOCE_R02685, A0A7K8TYK3), Pias2 (OCEOCE_R00992, A0A7K8U4L8), Pias4 (OCEOCE_R09569, A0A7K8UD88), Pias1 (OCEOCE_R13175, A0A7K8UEY4), Pias3 (OCEOCE_R14581, A0A7K8UK73)
